Minicystis-rosea (paromita98/RECONSTRUCTION-OF-GENOME-SCALE-METABOLIC-MODEL): coenzyme A biosynthesis II (eukaryotic)
Organism: Minicystis rosea
3 reactions and 1 gene.

1. N-[(R)-4'-Phosphopantothenoyl]-L-cysteine carboxy-lyase (rxn02341_c0), EC 4.1.1.36
   H+ + (R)-4'-Phosphopantothenoyl-L-cysteine => CO2 + Phosphopantetheine  (cytosol)
   Genes: NZ_CP016211_1_11929296_11928118

2. ATP:pantetheine-4'-phosphate adenylyltransferase (rxn02175_c0), EC 2.7.7.3
   ATP + Phosphopantetheine <=> Dephospho-CoA + PPi  (cytosol)

3. ATP:dephospho-CoA 3'-phosphotransferase (rxn00100_c0), EC 2.7.1.24
   ATP + Dephospho-CoA => H+ + ADP + CoA  (cytosol)